Selenocysteinyl-tRNA(Sec) biosynthesis in Phenylobacterium soli

Class: Aminoacyl-tRNA biosynthesis. Proteins placed by automatic annotation (unreviewed entries).

Sub-pathway: L-seryl-tRNA(Sec) from L-serine and tRNA(Sec)
Step 1 of 1: serine--tRNA ligase (EC 6.1.1.11). Genes: serS (DJ017_15035, A0A328AMX4)
  tRNA(Sec) + L-serine + ATP = L-seryl-tRNA(Sec) + AMP + diphosphate + H(+) [RHEA:42580]
  tRNA(Ser) + L-serine + ATP = L-seryl-tRNA(Ser) + AMP + diphosphate + H(+) [RHEA:12292]
